Organism: Propionibacterium cyclohexanicum. Proteins placed by automatic annotation (unreviewed entries).

Sub-pathway: L-tryptophan from chorismate
Step 1 of 5: anthranilate synthase (EC 4.1.3.27). Genes: trpE (SAMN05443377_102126, A0A1H9Q672)
  chorismate + L-glutamine = anthranilate + pyruvate + L-glutamate + H(+) [RHEA:21732]
Step 2 of 5: anthranilate phosphoribosyltransferase (EC 2.4.2.18). Genes: trpD (SAMN05443377_10157, A0A1H9PJ31)
  N-(5-phospho-beta-D-ribosyl)anthranilate + diphosphate = 5-phospho-alpha-D-ribose 1-diphosphate + anthranilate [RHEA:11768]
Step 4 of 5: indole-3-glycerol-phosphate synthase (EC 4.1.1.48). Genes: trpC (SAMN05443377_102125, A0A1H9Q4G7)
  1-(2-carboxyphenylamino)-1-deoxy-D-ribulose 5-phosphate + H(+) = (1S,2R)-1-C-(indol-3-yl)glycerol 3-phosphate + CO2 + H2O [RHEA:23476]
Step 5 of 5: tryptophan synthase (EC 4.2.1.20). Genes: SAMN05443377_101219 (A0A1H9PR05), trpB (SAMN05443377_102124, A0A1H9Q4E3), trpA (SAMN05443377_102123, A0A1H9Q585)
  (1S,2R)-1-C-(indol-3-yl)glycerol 3-phosphate + L-serine = D-glyceraldehyde 3-phosphate + L-tryptophan + H2O [RHEA:10532]

Pathway: L-tryptophan biosynthesis (amino-acid biosynthesis) in Propionibacterium cyclohexanicum.
